Coenzyme A biosynthesis in Brevibacterium marinum

Class: Cofactor biosynthesis. Proteins placed by automatic annotation (unreviewed entries).

Sub-pathway: CoA from (R)-pantothenate
Step 1 of 5: pantothenate kinase (EC 2.7.1.33). Genes: coaA (BKA07_001652, A0A846S718)
  (R)-pantothenate + ATP = (R)-4'-phosphopantothenate + ADP + H(+) [RHEA:16373]
Step 3 of 5: phosphopantothenoylcysteine decarboxylase (EC 4.1.1.36); phosphopantothenate--cysteine ligase (CTP) (EC 6.3.2.5). Genes: coaBC (BKA07_002584, A0A846RUS9)
  N-[(R)-4-phosphopantothenoyl]-L-cysteine + H(+) = (R)-4'-phosphopantetheine + CO2 [RHEA:16793]
  (R)-4'-phosphopantothenate + L-cysteine + CTP = N-[(R)-4-phosphopantothenoyl]-L-cysteine + CMP + diphosphate + H(+) [RHEA:19397]
Step 4 of 5: pantetheine-phosphate adenylyltransferase (EC 2.7.7.3). Genes: coaD (BKA07_001900, A0A846RZJ0)
  (R)-4'-phosphopantetheine + ATP + H(+) = 3'-dephospho-CoA + diphosphate [RHEA:19801]
Step 5 of 5: dephospho-CoA kinase (EC 2.7.1.24). Genes: coaE (BKA07_002553, A0A846S3C6)
  3'-dephospho-CoA + ATP = ADP + CoA + H(+) [RHEA:18245]
